MapMan bin: Protein biosynthesis > organelle machinery > translation initiation > methionyl-tRNA formyltransferase
Species: Prasinoderma coloniale
Database: MapMan bin assignment (PLAZA 5.0)
Identifier: 17.7.3.1
Parent bin: Protein biosynthesis > organelle machinery > translation initiation

Genes assigned to this bin (1):
- PRCOL_00006745
